Nitrogen metabolism in Aspergillus pseudonomiae

Class: Energy metabolism. Proteins placed by automatic annotation (unreviewed entries).

Member: glutamate synthase (NADH) (EC 1.4.1.14). Genes: BDV37DRAFT_245308 (A0A5N7DGT8)
  2 L-glutamate + NAD(+) = L-glutamine + 2-oxoglutarate + NADH + H(+) [RHEA:13753]
